EMBL GEMs Oscillatoria acuminata PCC 6304: Methionine Metabolism
Organism: Oscillatoria acuminata PCC 6304
13 reactions and 8 genes.
The model file names no subsystems; reactions are grouped by the subsystem or pathway that their identifiers have in BiGG, VMH, KEGG or MetaCyc, so a group may be only a fragment of its pathway.

1. Adenosylhomocysteinase (AHCi), EC 3.3.1.1
   S-Adenosyl-L-homocysteine + H2O <-> Adenosine + L-Homocysteine  (cytosol)
   Genes: WP_015149541.1

2. Methionine synthase (METS), EC 2.1.1.13
   5-Methyltetrahydrofolate + L-Homocysteine -> H+ + L-Methionine + 5,6,7,8-Tetrahydrofolate  (cytosol)
   Genes: WP_015150621.1

3. Methionine adenosyltransferase (METAT), EC 2.5.1.6
   ATP + H2O + L-Methionine -> S-Adenosyl-L-methionine + Phosphate + Diphosphate  (cytosol)
   Genes: WP_015148756.1

4. Methionine oxidation (spontaneous) (METOX1s)
   Hydrogen peroxide + L-Methionine -> H2O + L-Methionine Sulfoxide  (cytosol)
   Genes: none (spontaneous)

5. L-methionine-S-oxide reductase (METSOXR1), EC 1.8.4.14
   L-Methionine Sulfoxide + Reduced thioredoxin -> H2O + L-Methionine + Oxidized thioredoxin  (cytosol)
   Genes: WP_015148232.1 and WP_015151304.1

6. Methionine oxidation 2 (spontaneous) (METOX2s)
   Hydrogen peroxide + L-Methionine -> H2O + L-methionine-R-sulfoxide  (cytosol)
   Genes: none (spontaneous)

7. L-methionine-R-sulfoxide reductase (METSOXR2), EC 1.8.4.14
   L-methionine-R-sulfoxide + Reduced thioredoxin -> H2O + L-Methionine + Oxidized thioredoxin  (cytosol)
   Genes: WP_015151356.1 or (WP_015151304.1 and WP_015151356.1)

8. Homoserine O trans acetylase (HSERTA), EC 2.3.1.31
   Acetyl-CoA + L-Homoserine <-> Coenzyme A + O Acetyl L homoserine  (cytosol)
   Genes: WP_015148537.1 or WP_015148538.1

9. O acetylhomoserine  thiol  lyase (AHSERL2), EC 2.5.1.49
   Hydrogen sulfide + O Acetyl L homoserine -> Acetate + H+ + L-Homocysteine  (cytosol)
   Genes: WP_015148538.1

10. Homoserine O-succinyltransferase (HSST), EC 2.3.1.46
   L-Homoserine + Succinyl-CoA -> Coenzyme A + O-Succinyl-L-homoserine  (cytosol)

11. O-succinylhomoserine lyase (L-cysteine) (SHSL1), EC 2.5.1.48
   L-Cysteine + O-Succinyl-L-homoserine -> L-Cystathionine + H+ + Succinate  (cytosol)
   Genes: WP_015148538.1

12. Cystathionine b-lyase (CYSTL), EC 4.4.1.8
   L-Cystathionine + H2O -> L-Homocysteine + Ammonium + Pyruvate  (cytosol)

13. O-succinylhomoserine lyase (H2S) (SHSL2r), EC 2.5.1.48
   Hydrogen sulfide + O-Succinyl-L-homoserine -> H+ + L-Homocysteine + Succinate  (cytosol)
   Genes: WP_015148538.1

Genes: WP_015149541.1, WP_015148538.1, WP_015148537.1, WP_015148756.1, WP_015150621.1, WP_015148232.1, WP_015151304.1, WP_015151356.1